A KEGG organism pathway
Organism: Mogibacterium diversum (Prokaryotes > Bacteria > Clostridia > Mogibacterium)
The steps and any description are KEGG's general ones. This genome's genes are matched to them by orthology.

[Reaction sequence 1 (genes listed for only part of it)]
Step 1: D-Galactose => alpha-D-Galactose. Reaction R10619. No gene is listed for this step.
Step 2: alpha-D-Galactose => alpha-D-Galactose 1-phosphate. ATP + alpha-D-Galactose <=> ADP + alpha-D-Galactose 1-phosphate (R01092, EC 2.7.1.6). Catalysed by galactokinase: C5Q96_00855.
Step 3: alpha-D-Galactose 1-phosphate + UDP-glucose <=> UDP-alpha-D-galactose + D-Glucose 1-phosphate. Reaction R00955. No gene is listed for this step.
Step 4: UDP-alpha-D-galactose <=> UDP-glucose. UDP-glucose <=> UDP-alpha-D-galactose (R00291, EC 5.1.3.2). Catalysed by UDP-glucose 4-epimerase: galE (C5Q96_00790).

[Further reactions]
- D-Glucose 1-phosphate <=> alpha-D-Glucose 6-phosphate (R00959, EC 5.4.2.2). Catalysed by phosphoglucomutase: C5Q96_08565.

The pathway described above: Galactose metabolism - Mogibacterium diversum
KEGG pathway mdv00052
Class: Metabolism > Carbohydrate metabolism
